Methionine biosynthesis in Polyangium aurulentum SDU3-1

Genome GCF_005144635.2 (Myxococcota); 5 of 10 orthologous groups present.

- ThrA, Homoserine dehydrogenase (COG0460; EC 1.1.1.3): E8A73_RS32445 (WP_136918391.1, 831 aa)
- MetC, Cystathionine gamma-synthase (COG0626; EC 2.5.1.48): E8A73_RS06845 (WP_136923438.1, 397 aa), E8A73_RS24370 (WP_136923145.1, 391 aa), E8A73_RS40885 (WP_136922873.1, 386 aa)
- MetH1, Methionine synthase I (cobalamin-dependent), methyltransferase domain (COG0646; EC 2.1.1.13): E8A73_RS02330 (WP_206080996.1, 854 aa), E8A73_RS16330 (WP_136920578.1, 639 aa), E8A73_RS27550 (WP_206080974.1, 284 aa)
- MetH2, Methionine synthase I, cobalamin-binding domain (COG1410; EC 2.1.1.13): E8A73_RS02330 (WP_206080996.1, 854 aa)
- MetK, S-adenosylmethionine synthetase (COG0192; EC 2.5.1.6): E8A73_RS18685 (WP_136920167.1, 417 aa)
Not found in this genome: MetA (COG1897), MET2 (COG2021), MET17 (COG2873), MetE (COG0620), MetK2 (COG1812)
